A KEGG organism pathway
Organism: Spodoptera litura (tobacco cutworm) (Eukaryotes > Animals > Insects > Lepidoptera)
The steps and any description are KEGG's general ones. This genome's genes are matched to them by orthology.

Reactions
Fluorouracil (JP19/USP/INN) => 5,6-Dihydro-5-fluorouracil. 5-FU + NADPH + H+ <=> 5,6-Dihydro-5-fluorouracil + NADP+ (R08226, EC 1.3.1.2). Catalysed by dihydropyrimidine dehydrogenase (NADP+): su(r) (111359355).
5,6-Dihydro-5-fluorouracil => alpha-Fluoro-beta-ureidopropionic acid. 5,6-Dihydro-5-fluorouracil + H2O <=> alpha-Fluoro-beta-ureidopropionic acid (R08227, EC 3.5.2.2). Catalysed by dihydropyrimidinase: CRMP (111364419).
alpha-Fluoro-beta-ureidopropionic acid => alpha-Fluoro-beta-alanine. alpha-Fluoro-beta-ureidopropionic acid + H2O <=> alpha-Fluoro-beta-alanine + CO2 + Ammonia (R08228, EC 3.5.1.6). Catalysed by beta-ureidopropionase: 111354951.
Fluorouracil (JP19/USP/INN) <=> 5-Fluorouridine. 5-FU + alpha-D-Ribose 1-phosphate <=> 5-Fluorouridine + Orthophosphate (R08229, EC 2.4.2.3). Catalysed by uridine phosphorylase: 111348263, 111364810.
5-Fluorouridine => 5-Fluorouridine monophosphate. 5-Fluorouridine + ATP <=> 5-Fluorouridine monophosphate + ADP (R08232, EC 2.7.1.48). Catalysed by uridine kinase: Uck (111353791), l(2)k01209 (111358915).
5-Fluorouridine monophosphate => 5-Fluorouridine diphosphate. ATP + 5-Fluorouridine monophosphate <=> ADP + 5-Fluorouridine diphosphate (R11891, EC 2.7.4.14). Catalysed by UMP-CMP kinase: Dak1 (111348654).
5-Fluorouridine diphosphate => 5-Fluorodeoxyuridine diphosphate. 5-Fluorodeoxyuridine diphosphate + Thioredoxin disulfide + H2O <=> 5-Fluorouridine diphosphate + Thioredoxin (R11893, EC 1.17.4.1). Catalysed by ribonucleoside-diphosphate reductase subunit M1: RnrL (111348339); ribonucleoside-diphosphate reductase subunit M2: RnrS (111353230).
5-Fluorodeoxyuridine diphosphate => 5-Fluorodeoxyuridine triphosphate. ATP + 5-Fluorodeoxyuridine diphosphate <=> ADP + 5-Fluorodeoxyuridine triphosphate (R11895, EC 2.7.4.6). Catalysed by nucleoside-diphosphate kinase: 111353187, nmdyn-D7 (111353188), 111353302, 111353981, awd (111362025).
5-Fluorodeoxyuridine triphosphate => 5-Fluorodeoxyuridine monophosphate. 5-Fluorodeoxyuridine triphosphate + H2O <=> 5-Fluorodeoxyuridine monophosphate + Diphosphate (R11896, EC 3.6.1.23). Catalysed by dUTP diphosphatase: dUTPase (111348708).
5-Fluorodeoxyuridine monophosphate => 5-Fluorodeoxyuridine diphosphate. ATP + 5-Fluorodeoxyuridine monophosphate <=> ADP + 5-Fluorodeoxyuridine diphosphate (R11892, EC 2.7.4.14). Catalysed by UMP-CMP kinase: Dak1.
5-Fluorouridine diphosphate => 5-Fluorouridine triphosphate. ATP + 5-Fluorouridine diphosphate <=> ADP + 5-Fluorouridine triphosphate (R11894, EC 2.7.4.6). Catalysed by nucleoside-diphosphate kinase: 111353187, nmdyn-D7, 111353302, 111353981, awd.
Fluorouracil (JP19/USP/INN) => 5-Fluorouridine monophosphate. 5-FU + 5-Phospho-alpha-D-ribose 1-diphosphate <=> 5-Fluorouridine monophosphate + Diphosphate (R08231, EC 2.4.2.10). Catalysed by uridine monophosphate synthetase: r-l (111359773).
Mercaptopurine (INN) => 6-Thiourate. 6-Mercaptopurine + 2 H2O + 2 Oxygen <=> 6-Thiourate + 2 Hydrogen peroxide (R08235, EC 1.17.3.2). Catalysed by xanthine dehydrogenase/oxidase: Xdh2 (111348447), ry (111348462), LOC111353324 (111353324), LOC111356384 (111356384), LOC111356385 (111356385), LOC111356424 (111356424), LOC111356425 (111356425), LOC111356552 (111356552), LOC111356719 (111356719), LOC111356722 (111356722), LOC111356789 (111356789), LOC111356791 (111356791), LOC111356793 (111356793), LOC111356887 (111356887), LOC111356892 (111356892), LOC111362286 (111362286), Aox2 (111362287).
6-Thioinosine-5'-monophosphate => 6-Thioxanthine 5'-monophosphate. 6-Thioinosine-5'-monophosphate + NAD+ + H2O <=> 6-Thioxanthine 5'-monophosphate + NADH + H+ (R08240, EC 1.1.1.205). Catalysed by IMP dehydrogenase: ras (111358534).
6-Thioxanthine 5'-monophosphate => 6-Thioguanosine monophosphate. 6-Thioxanthine 5'-monophosphate + ATP + L-Glutamine + H2O <=> 6-Thioguanosine monophosphate + AMP + Diphosphate + L-Glutamate (R08244, EC 6.3.5.2). Catalysed by GMP synthase (glutamine-hydrolysing): bur (111354097).
6-Mercaptopurine ribonucleoside triphosphate => 6-Thioinosine-5'-monophosphate. 6-Mercaptopurine ribonucleoside triphosphate + H2O <=> 6-Thioinosine-5'-monophosphate + Diphosphate (R08243, EC 3.6.1.66). Catalysed by XTP/dITP diphosphohydrolase: 111349890, 111352556.
Hepatotoxins => R-S-Glutathione. Hepatotoxins + Glutathione <=> R-S-Glutathione (R11905, EC 2.5.1.18). Catalysed by glutathione S-transferase: 111347873, 111348827, 111348828, 111348844, 111349158, 111349159, 111349160, 111349356, 111349357, GSTo3 (111351376), 111351681, 111351682, 111351683, 111351684, 111352663, 111352669, GSTe6 (111355027), 111355915, GSTd2 (111355916), gfzf (111356006), GSTd1 (111356204), GSTe2 (111357178), 111357717, GSTo1 (111358895), GSTo2 (111359043), GSTt1 (111362252), 111364447, 111364724, 111364883, 111364904.
SN-38 => SN38 glucuronide. SN-38 + UDP-glucuronate <=> SN38 glucuronide + UDP (R08259, EC 2.4.1.17). Catalysed by glucuronosyltransferase: 111347869, 111347870, UGT46A2 (111348294), 111348316, 111348789, 111348803, 111348848, 111348859, 111348860, 111348863, 111348883, 111348884, 111348925, 111349001, 111349042, Ugt2 (111350522), UGT47A1 (111350598), 111351433, 111351448, UGT48C1 (111352124), 111355676, 111355746, 111355824, UGT42B1 (111356605), UGT43B1 (111356606), 111356736, UGT44A1 (111356751), 111363949, 111364507, 111364508, 111364509, 111364510, 111364511, 111364512, 111364513, 111364537, 111364538, 111364541, 111364771, 111364777, 111364779, 111364812, 111364813.
SN38 glucuronide => SN-38. SN38 glucuronide + H2O <=> SN-38 + D-Glucuronate (R08260, EC 3.2.1.31). Catalysed by beta-glucuronidase: 111347769.

Name of this pathway: Drug metabolism - other enzymes - Spodoptera litura (tobacco cutworm)
KEGG pathway sliu00983
Class: Metabolism > Xenobiotics biodegradation and metabolism
